Tmem44
Organism: Mus musculus (translated from human by orthology)
Identifier: E9Q4M0

Regulation collected from pathway and interaction resources:
Ar (Androgen receptor) regulates transcription of Tmem44 [HTRIdb; PMID 20610535]